Protein neddylation in Anthoscopus minutus

Class: Protein modification. Proteins placed by automatic annotation (unreviewed entries).

Other members. Genes: Nae1 (ANTMIN_R13424, A0A7L2ER48), Uba3 (ANTMIN_R07414, A0A7L2EVR0)
